D-ribose degradation in Acidaminobacter hydrogenoformans DSM 2784

Class: Carbohydrate metabolism. Proteins placed by automatic annotation (unreviewed entries).

Sub-pathway: D-ribose 5-phosphate from beta-D-ribopyranose
Step 2 of 2: ribokinase (EC 2.7.1.15). Genes: rbsK (SAMN03080599_01035, A0A1G5RW58)
  D-ribose + ATP = D-ribose 5-phosphate + ADP + H(+) [RHEA:13697]
